Lus10018727.g targets (part 3 of 3)
Linum usitatissimum, PlantRegMap

Method: promoter scan with the factor's binding motif, no further support

Genes with the motif in their promoter, continued:
Lus10043317.g, Lus10014002.g, Lus10021800.g, Lus10017060.g, Lus10012256.g, Lus10007244.g, Lus10002416.g, Lus10036856.g, Lus10027378.g, Lus10037526.g, Lus10033302.g, Lus10009401.g, Lus10038729.g, Lus10039076.g, Lus10004442.g, Lus10022308.g, Lus10006365.g, Lus10039126.g, Lus10018422.g, Lus10015022.g, Lus10003008.g, Lus10039665.g, Lus10035522.g, Lus10004121.g, Lus10008118.g,
Lus10036980.g, Lus10022709.g, Lus10012704.g, Lus10024362.g, Lus10010305.g, Lus10028258.g, Lus10043326.g, Lus10010693.g, Lus10001644.g, Lus10010342.g, Lus10038151.g, Lus10022743.g, Lus10036253.g, Lus10016751.g, Lus10028549.g, Lus10040272.g, Lus10019478.g, Lus10001052.g, Lus10038572.g, Lus10009986.g, Lus10040422.g, Lus10025196.g, Lus10036776.g, Lus10008185.g, Lus10023801.g,
Lus10002171.g, Lus10031346.g, Lus10006089.g, Lus10009610.g, Lus10037501.g, Lus10039705.g, Lus10009021.g, Lus10001663.g, Lus10005460.g, Lus10030229.g, Lus10030941.g, Lus10039538.g, Lus10008132.g, Lus10005226.g, Lus10018766.g, Lus10001174.g, Lus10022889.g, Lus10021293.g, Lus10023834.g, Lus10021088.g, Lus10007938.g, Lus10035258.g, Lus10040476.g, Lus10037597.g, Lus10035897.g,
Lus10015104.g, Lus10012827.g, Lus10024658.g, Lus10020458.g, Lus10021648.g, Lus10018359.g, Lus10000093.g, Lus10013476.g, Lus10014960.g, Lus10018324.g, Lus10007503.g, Lus10043446.g, Lus10000381.g, Lus10011635.g, Lus10014052.g, Lus10012725.g, Lus10003866.g, Lus10021572.g, Lus10016561.g, Lus10036458.g, Lus10019266.g, Lus10024556.g, Lus10006473.g, Lus10022909.g, Lus10018396.g,
Lus10030472.g, Lus10011940.g, Lus10020903.g, Lus10031892.g, Lus10020092.g, Lus10034942.g, Lus10030232.g, Lus10015616.g, Lus10038612.g, Lus10009718.g, Lus10002186.g, Lus10010990.g, Lus10019958.g, Lus10029375.g, Lus10029420.g, Lus10005041.g, Lus10025829.g, Lus10043408.g, Lus10007083.g, Lus10005364.g, Lus10020478.g, Lus10015694.g, Lus10030443.g, Lus10010529.g, Lus10031672.g,
Lus10009461.g, Lus10027970.g, Lus10011918.g, Lus10025055.g, Lus10008939.g, Lus10018369.g, Lus10000734.g, Lus10028662.g, Lus10040912.g, Lus10013992.g, Lus10020866.g, Lus10013316.g, Lus10040191.g, Lus10008719.g, Lus10030165.g, Lus10039366.g, Lus10031596.g, Lus10033057.g, Lus10014327.g, Lus10033446.g, Lus10023871.g, Lus10031994.g, Lus10041039.g, Lus10028250.g, Lus10039457.g,
Lus10012700.g, Lus10022948.g, Lus10018825.g, Lus10024498.g, Lus10038257.g, Lus10019913.g, Lus10033020.g, Lus10007280.g, Lus10023475.g, Lus10035967.g, Lus10042646.g, Lus10005579.g, Lus10019830.g, Lus10013329.g, Lus10038217.g, Lus10006520.g, Lus10039719.g, Lus10037297.g, Lus10009238.g, Lus10016522.g, Lus10038013.g, Lus10037249.g, Lus10010407.g, Lus10042321.g, Lus10007913.g,
Lus10017328.g, Lus10000440.g, Lus10020930.g, Lus10007353.g, Lus10004022.g, Lus10033753.g, Lus10017435.g, Lus10011462.g, Lus10036286.g, Lus10042258.g, Lus10028318.g, Lus10005456.g, Lus10031831.g, Lus10042009.g, Lus10029626.g, Lus10039467.g, Lus10005065.g, Lus10022811.g, Lus10027211.g, Lus10011079.g, Lus10038060.g, Lus10027909.g, Lus10018536.g, Lus10026429.g, Lus10006297.g,
Lus10013866.g, Lus10023839.g, Lus10041529.g, Lus10005561.g, Lus10009645.g, Lus10028957.g, Lus10011580.g, Lus10013886.g, Lus10022817.g, Lus10008800.g, Lus10017248.g, Lus10035199.g, Lus10010353.g, Lus10037710.g, Lus10001760.g, Lus10024737.g, Lus10023468.g, Lus10036611.g, Lus10012909.g, Lus10015596.g, Lus10041397.g, Lus10013704.g, Lus10031348.g, Lus10030611.g, Lus10020300.g,
Lus10012826.g, Lus10037163.g, Lus10011488.g, Lus10034253.g, Lus10030659.g, Lus10007481.g, Lus10030838.g, Lus10006958.g, Lus10028582.g, Lus10033971.g, Lus10018619.g, Lus10023830.g, Lus10022928.g, Lus10002939.g, Lus10003100.g, Lus10019868.g, Lus10041951.g, Lus10033893.g, Lus10017244.g, Lus10015854.g, Lus10033134.g, Lus10036898.g, Lus10031372.g, Lus10008772.g, Lus10039840.g,
Lus10020855.g, Lus10016394.g, Lus10035664.g, Lus10026693.g, Lus10000210.g, Lus10015145.g, Lus10033591.g, Lus10040454.g, Lus10029669.g, Lus10040358.g, Lus10022761.g, Lus10011430.g, Lus10040858.g, Lus10022597.g, Lus10033513.g, Lus10025173.g, Lus10016137.g, Lus10022775.g, Lus10028278.g, Lus10036797.g, Lus10013292.g, Lus10024106.g, Lus10007883.g, Lus10036273.g, Lus10020993.g,
Lus10027695.g, Lus10009445.g, Lus10020878.g, Lus10011328.g, Lus10040919.g, Lus10004193.g, Lus10013119.g, Lus10026716.g, Lus10033325.g, Lus10043101.g, Lus10035115.g, Lus10009928.g, Lus10025083.g, Lus10006611.g, Lus10030548.g, Lus10035152.g, Lus10043230.g, Lus10012061.g, Lus10026567.g, Lus10012497.g, Lus10029567.g, Lus10025871.g, Lus10038355.g, Lus10033599.g, Lus10037454.g,
Lus10006991.g, Lus10042570.g, Lus10009503.g, Lus10008420.g, Lus10027972.g, Lus10022976.g, Lus10024074.g, Lus10039746.g, Lus10002764.g, Lus10026824.g, Lus10025232.g, Lus10032416.g, Lus10002578.g, Lus10009436.g, Lus10028683.g, Lus10032390.g, Lus10033129.g, Lus10036503.g, Lus10025530.g, Lus10026706.g, Lus10009026.g, Lus10033580.g, Lus10005801.g, Lus10027295.g, Lus10024435.g,
Lus10009309.g, Lus10022587.g, Lus10026564.g, Lus10033973.g, Lus10032206.g, Lus10029500.g, Lus10037922.g, Lus10019610.g, Lus10035144.g, Lus10024199.g, Lus10042554.g, Lus10012507.g, Lus10009041.g, Lus10001837.g, Lus10007366.g, Lus10037141.g, Lus10028210.g, Lus10016052.g, Lus10000883.g, Lus10003494.g, Lus10039571.g, Lus10019298.g, Lus10036558.g, Lus10035637.g, Lus10008257.g,
Lus10035183.g, Lus10000684.g, Lus10041660.g, Lus10031385.g, Lus10033056.g, Lus10040960.g, Lus10006117.g, Lus10027403.g, Lus10031254.g, Lus10028880.g, Lus10022897.g, Lus10035394.g, Lus10033601.g, Lus10019798.g, Lus10036865.g, Lus10026062.g, Lus10041655.g, Lus10018505.g, Lus10020198.g, Lus10022680.g, Lus10029283.g, Lus10022290.g, Lus10027145.g, Lus10009716.g, Lus10006092.g,
Lus10036915.g, Lus10002678.g, Lus10019021.g, Lus10022839.g, Lus10012082.g, Lus10036965.g, Lus10023295.g, Lus10027826.g, Lus10023945.g, Lus10024572.g, Lus10003966.g, Lus10030098.g, Lus10007184.g, Lus10008181.g, Lus10038392.g, Lus10023026.g, Lus10024539.g, Lus10042177.g, Lus10012142.g, Lus10006127.g, Lus10041419.g, Lus10032921.g, Lus10018585.g, Lus10037328.g, Lus10039247.g,
Lus10012387.g, Lus10023466.g, Lus10016884.g, Lus10034006.g, Lus10021263.g, Lus10005692.g, Lus10030131.g, Lus10038076.g, Lus10036754.g, Lus10004607.g, Lus10040212.g, Lus10015575.g, Lus10007620.g, Lus10032262.g, Lus10033303.g, Lus10020748.g, Lus10025079.g, Lus10041091.g, Lus10036949.g, Lus10043402.g, Lus10015539.g, Lus10017712.g, Lus10028866.g, Lus10014844.g, Lus10007982.g,
Lus10032815.g, Lus10043141.g, Lus10025106.g, Lus10021430.g, Lus10007029.g, Lus10024847.g, Lus10013645.g, Lus10030211.g, Lus10035284.g, Lus10043240.g, Lus10019973.g, Lus10040688.g, Lus10043483.g, Lus10040407.g, Lus10021611.g, Lus10010416.g, Lus10018931.g, Lus10015014.g, Lus10036727.g, Lus10012896.g, Lus10018398.g, Lus10042556.g, Lus10024429.g, Lus10023626.g, Lus10014309.g,
Lus10036492.g, Lus10025548.g, Lus10039120.g, Lus10022595.g, Lus10037286.g, Lus10022808.g, Lus10010193.g, Lus10018530.g, Lus10020058.g, Lus10026742.g, Lus10023762.g, Lus10030470.g, Lus10000735.g, Lus10026342.g, Lus10009924.g, Lus10005078.g, Lus10039527.g, Lus10031811.g, Lus10024411.g, Lus10039608.g, Lus10038273.g, Lus10022106.g, Lus10030783.g, Lus10041297.g, Lus10030708.g,
Lus10015310.g, Lus10034845.g, Lus10014938.g, Lus10029400.g, Lus10023990.g, Lus10042069.g, Lus10036062.g, Lus10018897.g, Lus10025165.g, Lus10029396.g, Lus10041656.g, Lus10014552.g, Lus10006131.g, Lus10020251.g, Lus10043382.g, Lus10023219.g, Lus10002927.g, Lus10022300.g, Lus10009233.g, Lus10029725.g, Lus10004102.g, Lus10026880.g, Lus10011834.g, Lus10039727.g, Lus10040460.g,
Lus10013298.g, Lus10030550.g, Lus10042401.g, Lus10022048.g, Lus10040967.g, Lus10008216.g, Lus10026440.g, Lus10031519.g, Lus10031267.g, Lus10015362.g, Lus10028922.g, Lus10012421.g, Lus10036149.g, Lus10037849.g, Lus10029731.g, Lus10013129.g, Lus10033593.g, Lus10023722.g, Lus10036877.g, Lus10042039.g, Lus10026769.g, Lus10021484.g, Lus10030245.g, Lus10013656.g, Lus10022195.g,
Lus10007422.g, Lus10029023.g, Lus10028712.g, Lus10033039.g, Lus10010447.g, Lus10035313.g, Lus10006012.g, Lus10037937.g, Lus10024060.g, Lus10024122.g, Lus10016009.g, Lus10031358.g, Lus10026839.g, Lus10015275.g, Lus10034188.g, Lus10001996.g, Lus10016949.g, Lus10002305.g, Lus10028793.g, Lus10015529.g, Lus10021919.g, Lus10038304.g, Lus10018696.g, Lus10032190.g, Lus10010854.g,
Lus10011637.g, Lus10022895.g, Lus10028333.g, Lus10014294.g, Lus10029849.g, Lus10004535.g, Lus10008724.g, Lus10027719.g, Lus10004340.g, Lus10006434.g, Lus10002509.g, Lus10012650.g, Lus10018482.g, Lus10008870.g, Lus10039271.g, Lus10034658.g, Lus10008637.g, Lus10009994.g, Lus10013462.g, Lus10008401.g, Lus10018115.g, Lus10034515.g, Lus10020515.g, Lus10001572.g, Lus10002110.g,
Lus10036128.g, Lus10005629.g, Lus10031257.g, Lus10040783.g, Lus10001533.g, Lus10028293.g, Lus10010960.g, Lus10005966.g, Lus10037134.g, Lus10025436.g, Lus10034699.g, Lus10004622.g, Lus10027500.g, Lus10005719.g, Lus10013291.g, Lus10025301.g, Lus10007050.g, Lus10001278.g, Lus10021786.g, Lus10018899.g, Lus10028754.g, Lus10030661.g, Lus10012794.g, Lus10039234.g, Lus10014417.g,
Lus10030364.g, Lus10030117.g, Lus10035165.g, Lus10027878.g, Lus10021803.g, Lus10028972.g, Lus10034949.g, Lus10026988.g, Lus10023149.g, Lus10028460.g, Lus10005915.g, Lus10012132.g, Lus10023705.g, Lus10004466.g, Lus10039825.g, Lus10015202.g, Lus10007715.g, Lus10023889.g, Lus10006581.g, Lus10037494.g, Lus10013540.g, Lus10021707.g, Lus10003246.g, Lus10028960.g, Lus10043155.g,
Lus10024712.g, Lus10006251.g, Lus10013497.g, Lus10007450.g, Lus10009252.g, Lus10014788.g, Lus10033036.g, Lus10013068.g, Lus10026473.g, Lus10011142.g, Lus10012147.g, Lus10036678.g, Lus10005938.g, Lus10000663.g, Lus10038526.g, Lus10038738.g, Lus10016956.g, Lus10014830.g, Lus10042713.g, Lus10009851.g, Lus10034643.g, Lus10029637.g, Lus10035449.g, Lus10041236.g, Lus10024878.g,
Lus10029749.g, Lus10018987.g, Lus10036612.g, Lus10017107.g, Lus10025873.g, Lus10021703.g, Lus10026493.g, Lus10042683.g, Lus10036404.g, Lus10032234.g, Lus10017703.g, Lus10034668.g, Lus10026883.g, Lus10006637.g, Lus10038182.g, Lus10010549.g, Lus10040193.g, Lus10013876.g, Lus10027628.g, Lus10012134.g, Lus10042153.g, Lus10002267.g, Lus10024768.g, Lus10027212.g, Lus10021159.g,
Lus10002787.g, Lus10035915.g, Lus10005875.g, Lus10004463.g, Lus10037043.g, Lus10030217.g, Lus10026059.g, Lus10003981.g, Lus10012268.g, Lus10003958.g, Lus10001674.g, Lus10037634.g, Lus10005055.g, Lus10042604.g, Lus10010343.g, Lus10018013.g, Lus10043130.g, Lus10017201.g, Lus10036729.g, Lus10018866.g, Lus10042071.g, Lus10038924.g, Lus10030268.g, Lus10025566.g, Lus10038322.g,
Lus10017986.g, Lus10030612.g, Lus10040872.g, Lus10026335.g, Lus10017283.g, Lus10032382.g, Lus10023182.g, Lus10017991.g, Lus10000633.g, Lus10019821.g, Lus10021067.g, Lus10033702.g, Lus10010287.g, Lus10008633.g, Lus10018103.g, Lus10010642.g, Lus10005519.g, Lus10020814.g, Lus10039401.g, Lus10023538.g, Lus10022569.g, Lus10036790.g, Lus10000235.g, Lus10008405.g, Lus10023900.g,
Lus10000967.g, Lus10007614.g, Lus10002923.g, Lus10021090.g, Lus10018206.g, Lus10036109.g, Lus10009298.g, Lus10018048.g, Lus10014190.g, Lus10005911.g, Lus10010417.g, Lus10012775.g, Lus10036105.g, Lus10000337.g, Lus10010895.g, Lus10026088.g, Lus10037960.g, Lus10016814.g, Lus10041523.g, Lus10014444.g, Lus10039875.g, Lus10018105.g, Lus10031350.g, Lus10039209.g, Lus10027231.g,
Lus10022868.g, Lus10017529.g, Lus10030212.g, Lus10033851.g, Lus10024371.g, Lus10035853.g, Lus10037116.g, Lus10042147.g, Lus10022066.g, Lus10010073.g, Lus10019357.g, Lus10026343.g, Lus10010157.g, Lus10042492.g, Lus10005904.g, Lus10004065.g, Lus10012102.g, Lus10028503.g, Lus10039818.g, Lus10040205.g, Lus10018073.g, Lus10015397.g, Lus10001970.g, Lus10009265.g, Lus10000299.g,
Lus10003568.g, Lus10040198.g, Lus10000553.g, Lus10021046.g, Lus10021941.g, Lus10036952.g, Lus10030694.g, Lus10009983.g, Lus10031231.g, Lus10020784.g, Lus10013719.g, Lus10033923.g, Lus10006475.g, Lus10004216.g, Lus10000937.g, Lus10001957.g, Lus10040457.g, Lus10000872.g, Lus10024594.g, Lus10023975.g, Lus10005923.g, Lus10021706.g, Lus10001627.g, Lus10012139.g, Lus10013061.g,
Lus10008948.g, Lus10033062.g, Lus10001499.g, Lus10003963.g, Lus10026979.g, Lus10041928.g, Lus10003131.g, Lus10017607.g, Lus10022662.g, Lus10040390.g, Lus10024482.g, Lus10022913.g, Lus10005580.g, Lus10031138.g, Lus10042111.g, Lus10029999.g, Lus10027667.g, Lus10041274.g, Lus10003237.g, Lus10003885.g, Lus10021064.g, Lus10025059.g, Lus10031769.g, Lus10036737.g, Lus10014607.g,
Lus10018629.g, Lus10015568.g, Lus10016797.g, Lus10006676.g, Lus10010348.g, Lus10000258.g, Lus10034276.g, Lus10017834.g, Lus10041811.g, Lus10038817.g, Lus10019666.g, Lus10033215.g, Lus10025972.g, Lus10007662.g, Lus10004099.g, Lus10000928.g, Lus10039162.g, Lus10024437.g, Lus10035513.g, Lus10006948.g, Lus10013355.g, Lus10016865.g, Lus10021416.g, Lus10013118.g, Lus10017739.g,
Lus10017532.g, Lus10014929.g, Lus10018560.g, Lus10008937.g, Lus10003180.g, Lus10014612.g, Lus10041081.g, Lus10006844.g, Lus10009019.g, Lus10028909.g, Lus10023999.g, Lus10018415.g, Lus10020531.g, Lus10031827.g, Lus10017792.g, Lus10005989.g, Lus10015160.g, Lus10035512.g, Lus10017330.g, Lus10002355.g, Lus10025595.g, Lus10016140.g, Lus10030090.g, Lus10019875.g, Lus10024901.g,
Lus10036636.g, Lus10041066.g, Lus10038693.g, Lus10008505.g, Lus10017246.g, Lus10033494.g, Lus10012844.g, Lus10002185.g, Lus10017362.g, Lus10035504.g, Lus10032391.g, Lus10022335.g, Lus10033664.g, Lus10043022.g, Lus10007918.g, Lus10005924.g, Lus10037608.g, Lus10015719.g, Lus10001574.g, Lus10009895.g, Lus10017999.g, Lus10028445.g, Lus10039856.g, Lus10026477.g, Lus10016126.g,
Lus10005537.g, Lus10007253.g, Lus10039721.g, Lus10000848.g, Lus10032194.g, Lus10034695.g, Lus10008091.g, Lus10016536.g, Lus10031824.g, Lus10039977.g, Lus10006528.g, Lus10001466.g, Lus10010991.g, Lus10014463.g, Lus10029219.g, Lus10014998.g, Lus10036840.g, Lus10040425.g, Lus10021892.g, Lus10000888.g, Lus10022873.g, Lus10002314.g, Lus10042263.g, Lus10007764.g, Lus10041007.g,
Lus10018730.g, Lus10038795.g, Lus10024045.g, Lus10010484.g, Lus10033059.g, Lus10034243.g, Lus10012972.g, Lus10003154.g, Lus10033516.g, Lus10031527.g, Lus10032549.g, Lus10028984.g, Lus10040447.g, Lus10006237.g, Lus10014941.g, Lus10015783.g, Lus10042998.g, Lus10029770.g, Lus10029509.g, Lus10025707.g, Lus10040238.g, Lus10012262.g, Lus10004549.g, Lus10035685.g, Lus10005967.g,
Lus10016666.g, Lus10014678.g, Lus10012625.g, Lus10008543.g, Lus10019916.g, Lus10007907.g, Lus10003969.g, Lus10040279.g, Lus10027347.g, Lus10021011.g, Lus10012951.g, Lus10003477.g, Lus10023924.g, Lus10027412.g, Lus10003562.g, Lus10023589.g, Lus10004401.g, Lus10009069.g, Lus10025010.g, Lus10019242.g, Lus10014454.g, Lus10010406.g, Lus10038338.g, Lus10027204.g, Lus10012123.g,
Lus10032358.g, Lus10003874.g, Lus10023561.g, Lus10020952.g, Lus10041218.g, Lus10023277.g, Lus10029996.g, Lus10015068.g, Lus10034650.g, Lus10026313.g, Lus10028562.g, Lus10021010.g, Lus10021249.g, Lus10026129.g, Lus10005678.g, Lus10003020.g, Lus10003664.g, Lus10034688.g, Lus10018887.g, Lus10031735.g, Lus10001969.g, Lus10003354.g, Lus10021832.g, Lus10002926.g, Lus10023742.g,
Lus10038740.g, Lus10006587.g, Lus10017563.g, Lus10017576.g, Lus10015861.g, Lus10023741.g, Lus10022951.g, Lus10009602.g, Lus10033509.g, Lus10019807.g, Lus10018258.g, Lus10013488.g, Lus10011895.g, Lus10025258.g, Lus10007963.g, Lus10006468.g, Lus10021671.g, Lus10039205.g, Lus10041673.g, Lus10025404.g, Lus10031308.g, Lus10029760.g, Lus10017138.g, Lus10026148.g, Lus10040565.g,
Lus10003439.g, Lus10031897.g, Lus10010178.g, Lus10042702.g, Lus10041178.g, Lus10016866.g, Lus10024565.g, Lus10023859.g, Lus10024183.g, Lus10035130.g, Lus10032185.g, Lus10013711.g, Lus10010561.g, Lus10035670.g, Lus10037250.g, Lus10012071.g, Lus10021485.g, Lus10009809.g, Lus10032081.g, Lus10012723.g, Lus10029169.g, Lus10025411.g, Lus10042910.g, Lus10030197.g, Lus10000998.g,
Lus10017976.g, Lus10010025.g, Lus10019839.g, Lus10022222.g, Lus10034740.g, Lus10017401.g, Lus10022851.g, Lus10037611.g, Lus10017061.g, Lus10040566.g, Lus10009335.g, Lus10013163.g, Lus10024597.g, Lus10039402.g, Lus10040627.g, Lus10008025.g, Lus10035432.g, Lus10019576.g, Lus10018848.g, Lus10015521.g, Lus10042780.g, Lus10030776.g, Lus10042354.g, Lus10035204.g, Lus10000385.g,
Lus10010684.g, Lus10021987.g, Lus10035224.g, Lus10034180.g, Lus10043429.g, Lus10008242.g, Lus10028704.g, Lus10013312.g, Lus10004604.g, Lus10006968.g, Lus10016937.g, Lus10038185.g, Lus10037293.g, Lus10034895.g, Lus10009424.g, Lus10007973.g, Lus10003379.g, Lus10041278.g, Lus10006351.g, Lus10016834.g, Lus10002955.g, Lus10028031.g, Lus10038953.g, Lus10026819.g, Lus10031875.g,
Lus10043445.g, Lus10029826.g, Lus10007314.g, Lus10031295.g, Lus10030262.g, Lus10016090.g, Lus10000563.g, Lus10009942.g, Lus10041433.g, Lus10001004.g, Lus10032157.g, Lus10011274.g, Lus10020537.g, Lus10019644.g, Lus10027797.g, Lus10026369.g, Lus10016955.g, Lus10003388.g, Lus10029001.g, Lus10012076.g, Lus10041637.g, Lus10023467.g, Lus10031126.g, Lus10029677.g, Lus10028399.g,
Lus10016930.g, Lus10012310.g, Lus10024596.g, Lus10037109.g, Lus10030658.g, Lus10020943.g, Lus10041174.g, Lus10022796.g, Lus10027454.g, Lus10035570.g, Lus10005120.g, Lus10006228.g, Lus10009240.g, Lus10019980.g, Lus10032934.g, Lus10022724.g, Lus10003399.g, Lus10011124.g, Lus10010176.g, Lus10030034.g, Lus10040458.g, Lus10010627.g, Lus10040436.g, Lus10003317.g, Lus10024804.g,
Lus10001289.g, Lus10034052.g, Lus10035337.g, Lus10020456.g, Lus10010860.g, Lus10011183.g, Lus10027537.g, Lus10016763.g, Lus10024436.g, Lus10026905.g, Lus10010358.g, Lus10023885.g, Lus10006453.g, Lus10024107.g, Lus10031096.g, Lus10023077.g, Lus10000826.g, Lus10006995.g, Lus10038205.g, Lus10018236.g, Lus10018439.g, Lus10030167.g, Lus10037731.g, Lus10042058.g, Lus10009751.g,
Lus10015708.g, Lus10001218.g, Lus10002636.g, Lus10000177.g, Lus10014821.g, Lus10035108.g, Lus10036956.g, Lus10014525.g, Lus10007470.g, Lus10035139.g, Lus10015337.g, Lus10014239.g, Lus10000597.g, Lus10015103.g, Lus10010027.g, Lus10012275.g, Lus10020407.g, Lus10031587.g, Lus10016832.g, Lus10037574.g, Lus10025634.g, Lus10018007.g, Lus10026192.g, Lus10030404.g, Lus10039596.g,
Lus10007521.g, Lus10026768.g, Lus10039334.g, Lus10010794.g, Lus10039061.g, Lus10012970.g, Lus10040503.g, Lus10007232.g, Lus10010108.g, Lus10042829.g, Lus10002404.g, Lus10019318.g, Lus10003031.g, Lus10025904.g, Lus10004862.g, Lus10034564.g, Lus10016464.g, Lus10019626.g, Lus10032780.g, Lus10012121.g, Lus10012227.g, Lus10042810.g, Lus10029037.g, Lus10023391.g, Lus10023344.g,
Lus10042795.g, Lus10015919.g, Lus10035367.g, Lus10039251.g, Lus10011882.g, Lus10032199.g, Lus10027513.g, Lus10000672.g, Lus10027330.g, Lus10035642.g, Lus10040156.g, Lus10028791.g, Lus10018166.g, Lus10013938.g, Lus10013642.g, Lus10034551.g, Lus10031013.g, Lus10006058.g, Lus10039193.g, Lus10026827.g, Lus10016425.g, Lus10034235.g, Lus10028165.g, Lus10007007.g, Lus10018568.g,
Lus10010283.g, Lus10031953.g, Lus10030740.g, Lus10021783.g, Lus10006067.g, Lus10004077.g, Lus10039806.g, Lus10026904.g, Lus10029398.g, Lus10037901.g, Lus10026924.g, Lus10006722.g, Lus10035750.g, Lus10026671.g, Lus10002829.g, Lus10028461.g, Lus10009500.g, Lus10019423.g, Lus10025469.g, Lus10025384.g, Lus10037396.g, Lus10027321.g, Lus10031236.g, Lus10011343.g, Lus10006076.g,
Lus10027971.g, Lus10022029.g, Lus10005066.g, Lus10042754.g, Lus10009801.g, Lus10037896.g, Lus10004405.g, Lus10010871.g, Lus10015264.g, Lus10002853.g, Lus10014853.g, Lus10036534.g, Lus10025737.g, Lus10025267.g, Lus10039203.g, Lus10014025.g, Lus10019628.g, Lus10005996.g, Lus10031011.g, Lus10037468.g, Lus10023537.g, Lus10012051.g, Lus10016127.g, Lus10036686.g, Lus10003917.g,
Lus10007162.g, Lus10023753.g, Lus10032343.g, Lus10006616.g, Lus10028339.g, Lus10020950.g, Lus10041402.g, Lus10017709.g, Lus10043428.g, Lus10036857.g, Lus10037690.g, Lus10004130.g, Lus10039363.g, Lus10026117.g, Lus10017483.g, Lus10035148.g, Lus10001291.g, Lus10023949.g, Lus10034174.g, Lus10029080.g, Lus10025479.g, Lus10015724.g, Lus10011572.g, Lus10005490.g, Lus10011290.g,
Lus10009770.g, Lus10016950.g, Lus10029942.g, Lus10027199.g, Lus10039741.g, Lus10008902.g, Lus10002759.g, Lus10031973.g, Lus10018769.g, Lus10009519.g, Lus10007867.g, Lus10029353.g, Lus10040978.g, Lus10027868.g, Lus10034656.g, Lus10042246.g, Lus10026254.g, Lus10016502.g, Lus10030033.g, Lus10041430.g, Lus10040129.g, Lus10023696.g, Lus10018364.g, Lus10012219.g, Lus10032066.g,
Lus10031540.g, Lus10002960.g, Lus10032754.g, Lus10007409.g, Lus10000645.g, Lus10021884.g, Lus10033542.g, Lus10038180.g, Lus10028689.g, Lus10018171.g, Lus10018509.g, Lus10023707.g, Lus10011062.g, Lus10022315.g, Lus10032266.g, Lus10011266.g, Lus10021474.g, Lus10016645.g, Lus10039265.g, Lus10013396.g, Lus10015909.g, Lus10014541.g, Lus10000386.g, Lus10001876.g, Lus10000918.g,
Lus10042779.g, Lus10031196.g, Lus10004766.g, Lus10016022.g, Lus10030182.g, Lus10006644.g, Lus10037107.g, Lus10005113.g, Lus10032003.g, Lus10030290.g, Lus10020023.g, Lus10024598.g, Lus10005556.g, Lus10008274.g, Lus10003196.g, Lus10012792.g, Lus10040780.g, Lus10031247.g, Lus10020868.g, Lus10019413.g, Lus10015247.g, Lus10030222.g, Lus10021939.g, Lus10012055.g, Lus10017722.g,
Lus10032758.g, Lus10034374.g, Lus10016659.g, Lus10031535.g, Lus10012933.g, Lus10015004.g, Lus10009643.g, Lus10017318.g, Lus10010837.g, Lus10024078.g, Lus10003373.g, Lus10022639.g, Lus10021283.g, Lus10024336.g, Lus10026344.g, Lus10041901.g, Lus10036666.g, Lus10004643.g, Lus10002306.g, Lus10023879.g, Lus10022560.g, Lus10001784.g, Lus10041883.g, Lus10030525.g, Lus10028686.g,
Lus10031234.g, Lus10035960.g, Lus10013849.g, Lus10028037.g, Lus10037129.g, Lus10007294.g, Lus10005046.g, Lus10031309.g, Lus10003039.g, Lus10009493.g, Lus10015284.g, Lus10029975.g, Lus10018748.g, Lus10017164.g, Lus10021004.g, Lus10028038.g, Lus10037771.g, Lus10002208.g, Lus10005586.g, Lus10010691.g, Lus10042560.g, Lus10040768.g, Lus10017197.g, Lus10007906.g, Lus10042571.g,
Lus10028252.g, Lus10034177.g, Lus10015269.g, Lus10036837.g, Lus10021402.g, Lus10039791.g, Lus10025670.g, Lus10016294.g, Lus10002212.g, Lus10038752.g, Lus10001302.g, Lus10011138.g, Lus10038945.g, Lus10041267.g, Lus10012160.g, Lus10040977.g, Lus10014617.g, Lus10022813.g, Lus10018423.g, Lus10036116.g, Lus10037978.g, Lus10015931.g, Lus10009654.g, Lus10043048.g, Lus10028021.g,
Lus10018523.g, Lus10043277.g, Lus10013972.g, Lus10041836.g, Lus10016917.g, Lus10042142.g, Lus10035329.g, Lus10027720.g, Lus10021324.g, Lus10036586.g, Lus10018928.g, Lus10015443.g, Lus10017339.g, Lus10040290.g, Lus10008521.g, Lus10029886.g, Lus10039065.g, Lus10010972.g, Lus10023549.g, Lus10035074.g, Lus10027379.g, Lus10008782.g, Lus10028800.g, Lus10018961.g, Lus10005421.g,
Lus10038560.g, Lus10013099.g, Lus10030535.g, Lus10002012.g, Lus10004266.g, Lus10002454.g, Lus10027881.g, Lus10032978.g, Lus10005544.g, Lus10038818.g, Lus10006466.g, Lus10021642.g, Lus10034010.g, Lus10039242.g, Lus10012886.g, Lus10030829.g, Lus10004971.g, Lus10012146.g, Lus10006169.g, Lus10023201.g, Lus10028999.g, Lus10018399.g, Lus10038375.g, Lus10006800.g, Lus10034681.g,
Lus10019631.g, Lus10029274.g, Lus10008308.g, Lus10037818.g, Lus10033665.g, Lus10008139.g, Lus10005369.g, Lus10001695.g, Lus10004695.g, Lus10010422.g, Lus10009659.g, Lus10014937.g, Lus10005518.g, Lus10039812.g, Lus10031087.g, Lus10009468.g, Lus10007810.g, Lus10008796.g, Lus10011869.g, Lus10042672.g, Lus10023583.g, Lus10022096.g, Lus10043070.g, Lus10013757.g, Lus10003536.g,
Lus10040323.g, Lus10031712.g, Lus10031899.g, Lus10022206.g, Lus10040339.g, Lus10015921.g, Lus10019852.g, Lus10014764.g, Lus10028111.g, Lus10036401.g
